Organism: Moelleriella libera RCEF 2490. Proteins placed by automatic annotation (unreviewed entries).

Sub-pathway: AMP from IMP
Step 1 of 2: adenylosuccinate synthase (EC 6.3.4.4). Genes: AAL_08178 (A0A167VYT6)
  IMP + L-aspartate + GTP = N(6)-(1,2-dicarboxyethyl)-AMP + GDP + phosphate + 2 H(+) [RHEA:15753]

Pathway: AMP biosynthesis via de novo pathway (purine metabolism) in Moelleriella libera RCEF 2490.
